Peptidoglycan biosynthesis in Pseudonocardia oroxyli

Class: Cell wall biogenesis. Proteins placed by automatic annotation (unreviewed entries).

Member: D-alanine--D-alanine ligase (EC 6.3.2.4). Genes: ddl (SAMN05216377_11489, A0A1G7WG19)
  2 D-alanine + ATP = D-alanyl-D-alanine + ADP + phosphate + H(+) [RHEA:11224]
Member: UDP-N-acetylmuramate dehydrogenase (EC 1.3.1.98). Genes: murB (SAMN05216377_10987, A0A1G7RNY7)
  UDP-N-acetyl-alpha-D-muramate + NADP(+) = UDP-N-acetyl-3-O-(1-carboxyvinyl)-alpha-D-glucosamine + NADPH + H(+) [RHEA:12248]
Member: glutamate racemase (EC 5.1.1.3). Genes: murI (SAMN05216377_11362, A0A1G7VHT7)
  L-glutamate = D-glutamate [RHEA:12813]
Member: UDP-N-acetylmuramoyl-L-alanine--D-glutamate ligase (EC 6.3.2.9). Genes: murD (SAMN05216377_101403, A0A1G7EKJ7)
  UDP-N-acetyl-alpha-D-muramoyl-L-alanine + D-glutamate + ATP = UDP-N-acetyl-alpha-D-muramoyl-L-alanyl-D-glutamate + ADP + phosphate + H(+) [RHEA:16429]
Member: UDP-N-acetylglucosamine 1-carboxyvinyltransferase (EC 2.5.1.7). Genes: murA (SAMN05216377_106147, A0A1G7N6B0)
  phosphoenolpyruvate + UDP-N-acetyl-alpha-D-glucosamine = UDP-N-acetyl-3-O-(1-carboxyvinyl)-alpha-D-glucosamine + phosphate [RHEA:18681]
Member: UDP-N-acetylmuramate--L-alanine ligase (EC 6.3.2.8). Genes: murC (SAMN05216377_101400, A0A1G7EJI5)
  UDP-N-acetyl-alpha-D-muramate + L-alanine + ATP = UDP-N-acetyl-alpha-D-muramoyl-L-alanine + ADP + phosphate + H(+) [RHEA:23372]
Member: UDP-N-acetylmuramoyl-L-alanyl-D-glutamate--2,6-diaminopimelate ligase (EC 6.3.2.13). Genes: murE (SAMN05216377_101406, A0A1G7EKD5)
  UDP-N-acetyl-alpha-D-muramoyl-L-alanyl-D-glutamate + meso-2,6-diaminopimelate + ATP = UDP-N-acetyl-alpha-D-muramoyl-L-alanyl-gamma-D-glutamyl-meso-2,6-diaminopimelate + ADP + phosphate + H(+) [RHEA:23676]
Member: UDP-N-acetylmuramoyl-tripeptide--D-alanyl-D-alanine ligase (EC 6.3.2.10). Genes: murF (SAMN05216377_101405, A0A1G7EKQ9)
  D-alanyl-D-alanine + UDP-N-acetyl-alpha-D-muramoyl-L-alanyl-gamma-D-glutamyl-meso-2,6-diaminopimelate + ATP = UDP-N-acetyl-alpha-D-muramoyl-L-alanyl-gamma-D-glutamyl-meso-2,6-diaminopimeloyl-D-alanyl-D-alanine + ADP + phosphate + H(+) [RHEA:28374]
Member: phospho-N-acetylmuramoyl-pentapeptide-transferase (EC 2.7.8.13). Genes: mraY (SAMN05216377_101404, A0A1G7EK56)
  UDP-N-acetyl-alpha-D-muramoyl-L-alanyl-gamma-D-glutamyl-meso-2,6-diaminopimeloyl-D-alanyl-D-alanine + di-trans,octa-cis-undecaprenyl phosphate = di-trans,octa-cis-undecaprenyl diphospho-N-acetyl-alpha-D-muramoyl-L-alanyl-D-glutamyl-meso-2,6-diaminopimeloyl-D-alanyl-D-alanine + UMP [RHEA:28386]
Member: undecaprenyldiphospho-muramoylpentapeptide beta-N-acetylglucosaminyltransferase (EC 2.4.1.227). Genes: murG (SAMN05216377_101401, A0A1G7EJQ3)
  di-trans,octa-cis-undecaprenyl diphospho-N-acetyl-alpha-D-muramoyl-L-alanyl-D-glutamyl-meso-2,6-diaminopimeloyl-D-alanyl-D-alanine + UDP-N-acetyl-alpha-D-glucosamine = di-trans,octa-cis-undecaprenyl diphospho-[N-acetyl-alpha-D-glucosaminyl-(1->4)]-N-acetyl-alpha-D-muramoyl-L-alanyl-D-glutamyl-meso-2,6-diaminopimeloyl-D-alanyl-D-alanine + UDP + H(+) [RHEA:31227]
Other members. Genes: SAMN05216377_101150 (A0A1G7DW13), SAMN05216377_101159 (A0A1G7DW83), SAMN05216377_10362 (A0A1G7HMC7), SAMN05216377_104219 (A0A1G7K277), SAMN05216377_105182 (A0A1G7LUQ2), SAMN05216377_10988 (A0A1G7RNT1), SAMN05216377_109221 (A0A1G7S4U6)
